Regulon: Thhalv10022772m.g targets
Species: Eutrema salsugineum
Database: PlantRegMap
Method: promoter scan with the factor's binding motif, no further support

Genes with the motif in their promoter (137):
Thhalv10029300m.g, Thhalv10021722m.g, Thhalv10017004m.g, Thhalv10006260m.g, Thhalv10022084m.g, Thhalv10000743m.g, Thhalv10025342m.g, Thhalv10009977m.g, Thhalv10016275m.g, Thhalv10013932m.g, Thhalv10005696m.g, Thhalv10001625m.g, Thhalv10029170m.g, Thhalv10001940m.g, Thhalv10029266m.g, Thhalv10007520m.g, Thhalv10008317m.g, Thhalv10018334m.g, Thhalv10023826m.g, Thhalv10010551m.g, Thhalv10023550m.g, Thhalv10004058m.g, Thhalv10000940m.g, Thhalv10009969m.g, Thhalv10012264m.g,
Thhalv10003351m.g, Thhalv10006660m.g, Thhalv10018104m.g, Thhalv10001895m.g, Thhalv10029396m.g, Thhalv10011158m.g, Thhalv10000515m.g, Thhalv10000367m.g, Thhalv10011553m.g, Thhalv10019947m.g, Thhalv10021740m.g, Thhalv10026020m.g, Thhalv10020261m.g, Thhalv10026789m.g, Thhalv10008810m.g, Thhalv10024200m.g, Thhalv10027080m.g, Thhalv10027187m.g, Thhalv10029012m.g, Thhalv10001685m.g, Thhalv10020247m.g, Thhalv10027915m.g, Thhalv10020241m.g, Thhalv10003270m.g, Thhalv10010428m.g,
Thhalv10026989m.g, Thhalv10021399m.g, Thhalv10006266m.g, Thhalv10017423m.g, Thhalv10004782m.g, Thhalv10005863m.g, Thhalv10017962m.g, Thhalv10009303m.g, Thhalv10011508m.g, Thhalv10027284m.g, Thhalv10003533m.g, Thhalv10007960m.g, Thhalv10004844m.g, Thhalv10022949m.g, Thhalv10002755m.g, Thhalv10011438m.g, Thhalv10014500m.g, Thhalv10027191m.g, Thhalv10015674m.g, Thhalv10005720m.g, Thhalv10004828m.g, Thhalv10022862m.g, Thhalv10013484m.g, Thhalv10010227m.g, Thhalv10000687m.g,
Thhalv10014339m.g, Thhalv10022385m.g, Thhalv10003938m.g, Thhalv10009663m.g, Thhalv10002371m.g, Thhalv10019934m.g, Thhalv10002984m.g, Thhalv10012974m.g, Thhalv10007489m.g, Thhalv10018543m.g, Thhalv10029517m.g, Thhalv10027966m.g, Thhalv10020473m.g, Thhalv10021501m.g, Thhalv10011236m.g, Thhalv10014966m.g, Thhalv10000471m.g, Thhalv10015011m.g, Thhalv10003285m.g, Thhalv10021839m.g, Thhalv10021936m.g, Thhalv10006112m.g, Thhalv10008705m.g, Thhalv10006840m.g, Thhalv10007988m.g,
Thhalv10016717m.g, Thhalv10018742m.g, Thhalv10027558m.g, Thhalv10022689m.g, Thhalv10029201m.g, Thhalv10017079m.g, Thhalv10017655m.g, Thhalv10005154m.g, Thhalv10020741m.g, Thhalv10014270m.g, Thhalv10008025m.g, Thhalv10021570m.g, Thhalv10015100m.g, Thhalv10002098m.g, Thhalv10018107m.g, Thhalv10005763m.g, Thhalv10027789m.g, Thhalv10003354m.g, Thhalv10013126m.g, Thhalv10010675m.g, Thhalv10009957m.g, Thhalv10016605m.g, Thhalv10001971m.g, Thhalv10025814m.g, Thhalv10004493m.g,
Thhalv10003094m.g, Thhalv10007161m.g, Thhalv10006426m.g, Thhalv10014989m.g, Thhalv10002041m.g, Thhalv10016091m.g, Thhalv10002045m.g, Thhalv10023140m.g, Thhalv10018369m.g, Thhalv10021788m.g, Thhalv10021368m.g, Thhalv10001371m.g
